Pathway: bupranolol drug pathway
Species: Heterocephalus glaber
Database: Rat Genome Database Pathway Ontology annotations
Description: The pharmacokinetics and pharmacodynamics pathway of buoranolol - a non-selective adrenergic beta receptor blocker, used for the treatment of hypertension and other cardiovascular conditions. Genetic variations can result in changes in drug availability and can cause differences in the response of the organism to the drug.
Identifier: PW:0002134
Parent terms: is a adrenergic beta receptor non-selective antagonist drug pathway
Child terms with annotated genes: bupranolol pharmacodynamics pathway (57)
Evidence codes: ISO sequence orthology

Genes annotated directly: ISO from SMPDB (57):
- Abcc8 (ATP binding cassette subfamily C member 8)
- Abcc9 (ATP binding cassette subfamily C member 9)
- Adrb1 (adrenoceptor beta 1)
- Agtr1 (angiotensin II receptor type 1)
- Atp1a1 (ATPase Na+/K+ transporting subunit alpha 1)
- Atp1a3 (ATPase Na+/K+ transporting subunit alpha 3)
- Atp1b1 (ATPase Na+/K+ transporting subunit beta 1)
- Atp1b2 (ATPase Na+/K+ transporting subunit beta 2)
- Atp1b3 (ATPase Na+/K+ transporting subunit beta 3)
- Atp1b4 (ATPase Na+/K+ transporting family member beta 4)
- Atp2a2 (ATPase sarcoplasmic/endoplasmic reticulum Ca2+ transporting 2)
- Cacna1c (calcium voltage-gated channel subunit alpha1 C)
- Cacna1g (calcium voltage-gated channel subunit alpha1 G)
- Cacna1h (calcium voltage-gated channel subunit alpha1 H)
- Cacna2d2 (calcium voltage-gated channel auxiliary subunit alpha2delta 2)
- Cacnb1 (calcium voltage-gated channel auxiliary subunit beta 1)
- Calm1 (calmodulin 1)
- Chrm2 (cholinergic receptor muscarinic 2)
- Dlg1 (discs large MAGUK scaffold protein 1)
- Fxyd2 (FXYD domain containing ion transport regulator 2)
- Hcn4 (hyperpolarization activated cyclic nucleotide gated potassium channel 4)
- Itpr1 (inositol 1,4,5-trisphosphate receptor type 1)
- Kcna5 (potassium voltage-gated channel subfamily A member 5)
- Kcnd3 (potassium voltage-gated channel subfamily D member 3)
- Kcne1 (potassium voltage-gated channel subfamily E regulatory subunit 1)
- Kcne2 (potassium voltage-gated channel subfamily E regulatory subunit 2)
- Kcnh2 (potassium voltage-gated channel subfamily H member 2)
- Kcnip2 (potassium voltage-gated channel interacting protein 2)
- Kcnj11 (potassium inwardly rectifying channel subfamily J member 11)
- Kcnj2 (potassium inwardly rectifying channel subfamily J member 2)
- Kcnj3 (potassium inwardly rectifying channel subfamily J member 3)
- Kcnj4 (potassium inwardly rectifying channel subfamily J member 4)
- Kcnj5 (potassium inwardly rectifying channel subfamily J member 5)
- Kcnj8 (potassium inwardly rectifying channel subfamily J member 8)
- Kcnk1 (potassium two pore domain channel subfamily K member 1)
- Kcnq1 (potassium voltage-gated channel subfamily Q member 1)
- LOC101710111 (sodium channel protein type 5 subunit alpha)
- LOC101721060 (sodium/potassium-transporting ATPase subunit alpha-4)
- Mylk (myosin light chain kinase)
- Plcb1 (phospholipase C beta 1)
- Pln (phospholamban)
- Prkaca (protein kinase cAMP-activated catalytic subunit alpha)
- Prkar1a (protein kinase cAMP-dependent type I regulatory subunit alpha)
- Ryr2 (ryanodine receptor 2)
- Slc8a1 (solute carrier family 8 member A1)
- Snta1 (syntrophin alpha 1)
- Sntb1 (syntrophin beta 1)
- Sntb2 (syntrophin beta 2)
- Tnnc1 (troponin C1, slow skeletal and cardiac type)
- Tnni1 (troponin I1, slow skeletal type)
- Tnni2 (troponin I2, fast skeletal type)
- Tnni3 (troponin I3, cardiac type)
- Tnnt1 (troponin T1, slow skeletal type)
- Tnnt2 (troponin T2, cardiac type)
- Tnnt3 (troponin T3, fast skeletal type)
- Tpm1 (tropomyosin 1)
- Tpm2 (tropomyosin 2)
